Organism: Anaeroplasma bactoclasticum. Proteins placed by automatic annotation (unreviewed entries).

Sub-pathway: pyridoxine 5'-phosphate from D-erythrose 4-phosphate
Step 3 of 5: phosphoserine transaminase (EC 2.6.1.52). Genes: serC (EI71_02002, A0A397QTH5)
  O-phospho-L-serine + 2-oxoglutarate = 3-phosphooxypyruvate + L-glutamate [RHEA:14329]
  4-(phosphooxy)-L-threonine + 2-oxoglutarate = (R)-3-hydroxy-2-oxo-4-phosphooxybutanoate + L-glutamate [RHEA:16573]

Pathway: pyridoxine 5'-phosphate biosynthesis (cofactor biosynthesis) in Anaeroplasma bactoclasticum.
